Virion - Hepatitis viruses - Arachis hypogaea (peanut)
KEGG pathway ahf03272
Organism: Arachis hypogaea (peanut) (Eukaryotes > Plants > Eudicots > Pea family)
Genes are placed on KEGG's reference pathway by orthology. The organism may not use every step.
Class: Genetic Information Processing > Information processing in viruses

[Genes]
* 112705908: uncharacterized protein [K01278; EC 3.4.14.5]
* 112766491: uncharacterized protein [K01278; EC 3.4.14.5]
* 112697962: uncharacterized protein [K12200]
* 112701799: uncharacterized protein LOC112701799 [K12200]
* 112733960: uncharacterized protein [K12200]
* 112754327: uncharacterized protein [K12200]
* 112754330: vacuolar protein-sorting protein BRO1 isoform X1 [K12200]
* 112756141: uncharacterized protein LOC112756141 [K12200]
* 112758509: uncharacterized protein [K12200]
* 112805338: uncharacterized protein [K12200]
